AGORA2 Klebsiella michiganensis 10 5250: Others
Organism: Klebsiella michiganensis 10 5250
6 reactions and 14 genes.
Reactions are grouped by the subsystem they have in other AGORA2 strains.

1. 2,3-dihydroxybenzoate adenylate synthase (DHBS), EC 2.7.7.58
   2,3-Dihydroxybenzoate + ATP + proton -> (2,3-Dihydroxybenzoyl)adenylate + Diphosphate  (cytoplasm)
   Genes: Klebsiella_michiganensis_10_5250__.RAST.CDS.4947

2. NG,NG-Dimethyl-L-arginine dimethylamidohydrolase (DMLARGAH), EC 3.5.3.18
   NG,NG-Dimethyl-L-arginine + Water <-> L-citrulline + Dimethylamine  (cytoplasm)
   Genes: Klebsiella_michiganensis_10_5250__.RAST.CDS.1534

3. Malonate decarboxylase (MALDC), EC 4.1.1.89
   Malonate + proton -> Acetate + Carbon dioxide  (cytoplasm)
   Genes: (Klebsiella_michiganensis_10_5250__.RAST.CDS.2779 or Klebsiella_michiganensis_10_5250__.RAST.CDS.266) and unknown gene and (Klebsiella_michiganensis_10_5250__.RAST.CDS.265 or Klebsiella_michiganensis_10_5250__.RAST.CDS.2780) and unknown genes and (Klebsiella_michiganensis_10_5250__.RAST.CDS.269 or Klebsiella_michiganensis_10_5250__.RAST.CDS.2777) and (Klebsiella_michiganensis_10_5250__.RAST.CDS.267 or Klebsiella_michiganensis_10_5250__.RAST.CDS.2778)

4. NADPH protein-disulfide oxidoreductase (PRODTHLOX)
   Nicotinamide adenine dinucleotide phosphate + Protein dithiol <-> proton + Nicotinamide adenine dinucleotide phosphate - reduced + Protein disulfide  (cytoplasm)
   Genes: Klebsiella_michiganensis_10_5250__.RAST.CDS.3833

5. Tricarballylate oxidase (TCBO)
   Ubiquinone-8 + Tricarballylate -> cis-Aconitate + Ubiquinol-8  (cytoplasm)
   Genes: Klebsiella_michiganensis_10_5250__.RAST.CDS.5035 and Klebsiella_michiganensis_10_5250__.RAST.CDS.5034

6. Peptide-methionine thioredoxin-disulfide S-oxidoreductase (TRDOXOX)
   Water + Peptide-L-methionine + Oxidized thioredoxin <-> Peptide-L-methionine (R)-S-oxide + Reduced thioredoxin  (cytoplasm)
   Genes: Klebsiella_michiganensis_10_5250__.RAST.CDS.1028

Genes: Klebsiella_michiganensis_10_5250__.RAST.CDS.4947, Klebsiella_michiganensis_10_5250__.RAST.CDS.1534, Klebsiella_michiganensis_10_5250__.RAST.CDS.2779, Klebsiella_michiganensis_10_5250__.RAST.CDS.266, Klebsiella_michiganensis_10_5250__.RAST.CDS.265, Klebsiella_michiganensis_10_5250__.RAST.CDS.2780, Klebsiella_michiganensis_10_5250__.RAST.CDS.269, Klebsiella_michiganensis_10_5250__.RAST.CDS.2777, Klebsiella_michiganensis_10_5250__.RAST.CDS.267, Klebsiella_michiganensis_10_5250__.RAST.CDS.2778, Klebsiella_michiganensis_10_5250__.RAST.CDS.3833, Klebsiella_michiganensis_10_5250__.RAST.CDS.5035, Klebsiella_michiganensis_10_5250__.RAST.CDS.5034, Klebsiella_michiganensis_10_5250__.RAST.CDS.1028